L-lysine biosynthesis via DAP pathway in Rhizopogon vinicolor AM-OR11-026

Class: Amino-acid biosynthesis. Proteins placed by automatic annotation (unreviewed entries).

Sub-pathway: (S)-tetrahydrodipicolinate from L-aspartate
Step 2 of 4: aspartate-semialdehyde dehydrogenase (EC 1.2.1.11). Genes: K503DRAFT_708722 (A0A1B7NEP1)
  L-aspartate 4-semialdehyde + phosphate + NADP(+) = 4-phospho-L-aspartate + NADPH + H(+) [RHEA:24284]
